Organism: Melanomma pulvis-pyrius CBS 109.77. Proteins placed by automatic annotation (unreviewed entries).

Sub-pathway: sulfite from sulfate
Step 1 of 3: sulfate adenylyltransferase (EC 2.7.7.4); adenylyl-sulfate kinase (EC 2.7.1.25). Genes: MET3 (K505DRAFT_234844, A0A6A6XN23)
  sulfate + ATP + H(+) = adenosine 5'-phosphosulfate + diphosphate [RHEA:18133]
  adenosine 5'-phosphosulfate + ATP = 3'-phosphoadenylyl sulfate + ADP + H(+) [RHEA:24152]
Step 2 of 3: adenylyl-sulfate kinase (EC 2.7.1.25). Genes: K505DRAFT_414424 (A0A6A6XQ66)
  adenosine 5'-phosphosulfate + ATP = 3'-phosphoadenylyl sulfate + ADP + H(+) [RHEA:24152]

Pathway: hydrogen sulfide biosynthesis (sulfur metabolism) in Melanomma pulvis-pyrius CBS 109.77.
